Mannheimia haemolytica D171

Carbohydrate-active enzymes of this genome, by CAZy family (locus or protein name [GenBank protein]).
Taxonomy ID: 1311759
Lineage: cellular organisms; Bacteria; Pseudomonadati; Pseudomonadota; Gammaproteobacteria; Pasteurellales; Pasteurellaceae; Mannheimia; Mannheimia haemolytica
Glycoside Hydrolases (GH) in 22 proteins; GlycosylTransferases (GT) in 32 proteins; Carbohydrate Esterases (CE) in 2 proteins; Carbohydrate-Binding Modules (CBM) in 5 proteins

GH3 (3): J450_06640 (fragment) [AGQ38800.1]; J450_06645 (fragment) [AGQ38801.1]; J450_10775 [AGQ39567.1]
GH13 (1): J450_03665 (MalS) [AGQ38277.1]
GH19 (2): J450_01745 [AGQ37512.1]; J450_04005 [AGQ37538.1]
GH23 (3): J450_07695 (MltC) [AGQ38997.1]; J450_05135 [AGQ38534.1]; J450_01195 [AGQ37823.1]
GH29 (1): J450_08160 [AGQ39070.1]
GH32 (1): J450_08870 [AGQ39211.1]
GH33 (1): J450_00400 [AGQ37673.1]
GH58 (2): J450_01565 [AGQ37890.1]; J450_10730 [AGQ39559.1]
GH77 (2): J450_09985 [AGQ39421.1]; J450_03680 [AGQ38280.1]
GH102 (1): J450_12090 [AGQ39821.1]
GH103 (1): J450_01155 [AGQ37817.1]
GH108 (1): J450_10580 [AGQ37585.1]
GHnc (1): J450_05885 [AGQ38673.1]
GT2 (4): J450_03080 [AGQ38164.1]; J450_12055 [AGQ39815.1]; J450_03085 [AGQ38165.1]; J450_05925 [AGQ38681.1]
GT5 (1): J450_11785 (GlgA) [AGQ39762.1]
GT8 (1): J450_08445 [AGQ39126.1]
GT9 (5): J450_12060 [AGQ39816.1]; J450_11070 [AGQ39623.1]; J450_03465 [AGQ38237.1]; J450_05445 [AGQ38588.1]; J450_05435 (fragment) [AGQ38586.1]
GT25 (2): J450_10885 [AGQ39588.1]; J450_03095 [AGQ38167.1]
GT26 (1): J450_05970 [AGQ38682.1]
GT28 (1): J450_04880 [AGQ38488.1]
GT30 (1): J450_02925 [AGQ38134.1]
GT32 (1): J450_08235 [AGQ39085.1]
GT35 (2): J450_11790 [AGQ39763.1]; J450_03675 [AGQ38279.1]
GT38 (1): J450_07000 (fragment) [AGQ38860.1]
GT41 (1): J450_06085 [AGQ38705.1]
GT51 (3): J450_04970 (MrcB) [AGQ38501.1]; J450_03325 (MrcA) [AGQ38209.1]; J450_01955 [AGQ37948.1]
GT52 (1): J450_03100 [AGQ38168.1]
GT107+GT107 (1): J450_06985 [AGQ38857.1]
GT119 (2): J450_06595 [AGQ38791.1]; J450_04875 [AGQ38487.1]
GT120 (1): J450_05975 [AGQ38683.1]
GT121 (1): J450_08960 (fragment) [AGQ39229.1]
GT129 (1): J450_03090 [AGQ38166.1]
GTnc (1): J450_08930 (fragment) [AGQ39223.1]
CE9 (1): J450_09240 (NagA) [AGQ39285.1]
CE11 (1): J450_04910 (LpxC) [AGQ38494.1]
CBM48+GH13 (2): J450_11770 [AGQ39759.1]; J450_11775 [AGQ39760.1]
CBM50 (3): J450_05555 [AGQ38610.1]; J450_02905 [AGQ38130.1]; J450_05165 [AGQ38536.1]